Lycopene biosynthesis in Hassallia byssoidea VB512170

Class: Carotenoid biosynthesis. Proteins placed by automatic annotation (unreviewed entries).

Member: 15-cis-phytoene desaturase (EC 1.3.5.5). Genes: pds (PI95_008280, A0A846H7F9)
  2 a plastoquinone + 15-cis-phytoene = 9,9',15-tri-cis-zeta-carotene + 2 a plastoquinol [RHEA:30287]
Member: 9,9'-di-cis-zeta-carotene desaturase (EC 1.3.5.6). Genes: zds (PI95_019590, A0A846HCP1)
  9,9'-di-cis-zeta-carotene + 2 a quinone = 7,7',9,9'-tetra-cis-lycopene + 2 a quinol [RHEA:30955]
